7-cyano-7-deazaguanine biosynthesis in Thauera chlorobenzoica

Class: Purine metabolism. Proteins placed by automatic annotation (unreviewed entries).

Member: 6-carboxytetrahydropterin synthase (EC 4.1.2.50). Genes: Tchl_1049 (A0A1H5VTM0)
  7,8-dihydroneopterin 3'-triphosphate + H2O = 6-carboxy-5,6,7,8-tetrahydropterin + triphosphate + acetaldehyde + 2 H(+) [RHEA:27966]
Member: 7-carboxy-7-deazaguanine synthase (EC 4.3.99.3). Genes: queE (Tchl_1609, A0A1L6FC18)
  6-carboxy-5,6,7,8-tetrahydropterin + H(+) = 7-carboxy-7-carbaguanine + NH4(+) [RHEA:27974]
Member: 7-cyano-7-deazaguanine synthase (EC 6.3.4.20). Genes: queC (Tchl_1608, A0A1H5WP98)
  7-carboxy-7-carbaguanine + NH4(+) + 2 ATP = 7-cyano-7-carbaguanine + 2 AMP + 2 diphosphate + 2 H(+) [RHEA:27982]
